Glycine, serine, alanine, and threonine metabolism in Tessaracoccus massiliensis SIT6
Subsystem of AGORA2 Tessaracoccus massiliensis SIT6, a genome-scale metabolic model of Tessaracoccus massiliensis SIT6, version 2.01. It holds 15 reactions and 17 genes.

1. aspartate kinase, irreversible (ASPKi)
   L-aspartate + ATP => 4-Phospho-L-aspartate + ADP  (cytosol)
   Genes: BN1186_RS08240

2. aspartate-semialdehyde dehydrogenase (ASAD), EC 1.2.1.11
   L-Aspartate 4-semialdehyde + NADP+ + phosphate <=> 4-Phospho-L-aspartate + H+ + NADPH  (cytosol)
   Genes: BN1186_RS02810

3. glycine cleavage complex (GCCb), EC 2.1.2.10
   S-Aminomethyldihydrolipoylprotein + 5,6,7,8-Tetrahydrofolate => Dihydrolipolprotein + 5,10-Methylenetetrahydrofolate + Ammonium  (cytosol)
   Genes: unknown gene and BN1186_RS14020

4. glycine-cleavage complex (GCCc), EC 1.8.1.4
   Dihydrolipolprotein + NAD+ => H+ + Lipoylprotein + NADH  (cytosol)
   Genes: (BN1186_RS04475 or BN1186_RS12300) or (BN1186_RS14020 and unknown gene) or (BN1186_RS14020 and unknown genes

5. Glycine Hydroxymethyltransferase, Reversible (GHMT2r), EC 2.1.2.1
   L-serine + 5,6,7,8-Tetrahydrofolate <=> Glycine + H2O + 5,10-Methylenetetrahydrofolate  (cytosol)
   Genes: BN1186_RS06460

6. glycine C-acetyltransferase (GLYAT), EC 2.3.1.29
   Acetyl-CoA + Glycine <=> L-2-amino-3-oxobutanoic acid + CoA  (cytosol)
   Genes: BN1186_RS00695

7. homoserine dehydrogenase (NADH) (HSDx), EC 1.1.1.3
   L-homoserine + NAD+ <=> L-Aspartate 4-semialdehyde + H+ + NADH  (cytosol)
   Genes: BN1186_RS13375

8. homoserine dehydrogenase (NADPH) (HSDy), EC 1.1.1.3
   L-homoserine + NADP+ <=> L-Aspartate 4-semialdehyde + H+ + NADPH  (cytosol)
   Genes: BN1186_RS13375

9. homoserine kinase (HSK), EC 2.7.1.39
   ATP + L-homoserine => ADP + H+ + O-phosphonato-L-homoserine(2-)  (cytosol)
   Genes: BN1186_RS13370

10. Threonine Synthase (THRS), EC 4.2.3.1
   H2O + O-phosphonato-L-homoserine(2-) => phosphate + L-threonine  (cytosol)
   Genes: BN1186_RS00515

11. Threonine aldolase (THRAi)
   L-threonine => Acetaldehyde + Glycine  (cytosol)
   Genes: BN1186_RS14265

12. L-Threonine Deaminase (THRD_L), EC 4.3.1.19
   L-threonine => 2-Oxobutanoate + Ammonium  (cytosol)
   Genes: BN1186_RS05545

13. 3-Phospho-D-glycerateNAD+ 2-oxidoreductase (PGCDr), EC 1.1.1.95
   3-Phospho-D-glycerate + NAD+ <=> 3-phosphonatooxypyruvate(3-) + H+ + NADH  (cytosol)
   Genes: BN1186_RS02045 or BN1186_RS10950

14. Phosphoserine Transaminase (PSERT), EC 2.6.1.52
   3-phosphonatooxypyruvate(3-) + L-glutamate => 2-Oxoglutarate + O-Phospho-L-serine  (cytosol)
   Genes: BN1186_RS06255

15. Phosphoserine Phosphatase (L-Serine) (PSP_L), EC 3.1.3.3
   H2O + O-Phospho-L-serine => phosphate + L-serine  (cytosol)
   Genes: BN1186_RS11885 or BN1186_RS07630